Organism: Glossina palpalis gambiensis. Proteins placed by automatic annotation (unreviewed entries).

Member: alpha-1,3-mannosyl-glycoprotein 2-beta-N-acetylglucosaminyltransferase (EC 2.4.1.101). Genes: GPPI011913 (A0A1B0AXC5)
  N(4)-(alpha-D-Man-(1->3)-[alpha-D-Man-(1->3)-[alpha-D-Man-(1->6)]-alpha-D-Man-(1->6)]-beta-D-Man-(1->4)-beta-D-GlcNAc-(1->4)-beta-D-GlcNAc)-L-asparaginyl-[protein] (N-glucan mannose isomer 5A1,2) + UDP-N-acetyl-alpha-D-glucosamine = N(4)-{beta-D-GlcNAc-(1->2)-alpha-D-Man-(1->3)-[alpha-D-Man-(1->3)-[alpha-D-Man-(1->6)]-alpha-D-Man-(1->6)]-beta-D-Man-(1->4)-beta-D-GlcNAc-(1->4)-beta-D-GlcNAc}-L-asparaginyl-[protein] + UDP + H(+) [RHEA:11456]
Member: alpha-1,6-mannosyl-glycoprotein 2-beta-N-acetylglucosaminyltransferase (EC 2.4.1.143). Genes: GPPI020423 (A0A1B0B6F7), GPPI024736 (A0A1B0BBE5)
  an N(4)-{beta-D-GlcNAc-(1->2)-alpha-D-Man-(1->3)-[alpha-D-Man-(1->6)]-beta-D-Man-(1->4)-beta-D-GlcNAc-(1->4)-beta-D-GlcNAc}-L-asparaginyl-[protein] + UDP-N-acetyl-alpha-D-glucosamine = N(4)-{beta-D-GlcNAc-(1->2)-alpha-D-Man-(1->3)-[beta-D-GlcNAc-(1->2)-alpha-D-Man-(1->6)]-beta-D-Man-(1->4)-beta-D-GlcNAc-(1->4)-beta-D-GlcNAc}-L-asparaginyl-[protein] + UDP + H(+) [RHEA:12941]
Member: glycoprotein 6-alpha-L-fucosyltransferase (EC 2.4.1.68). Genes: GPPI026651 (A0A1B0BDK8)
  N(4)-{beta-D-GlcNAc-(1->2)-alpha-D-Man-(1->3)-[beta-D-GlcNAc-(1->2)-alpha-D-Man-(1->6)]-beta-D-Man-(1->4)-beta-D-GlcNAc-(1->4)-beta-D-GlcNAc}-L-asparaginyl-[protein] + GDP-beta-L-fucose = an N(4)-{beta-D-GlcNAc-(1->2)-alpha-D-Man-(1->3)-[beta-D-GlcNAc-(1->2)-alpha-D-Man-(1->6)]-beta-D-Man-(1->4)-beta-D-GlcNAc-(1->4)-[alpha-L-Fuc-(1->6)]-beta-D-GlcNAc}-L-asparaginyl-[protein] + GDP + H(+) [RHEA:12985]
Member: UDP-N-acetylglucosamine--dolichyl-phosphate N-acetylglucosaminephosphotransferase (EC 2.7.8.15). Genes: GPPI006798 (A0A1B0ASC2)
  a di-trans,poly-cis-dolichyl phosphate + UDP-N-acetyl-alpha-D-glucosamine = an N-acetyl-alpha-D-glucosaminyl-diphospho-di-trans,poly-cis-dolichol + UMP [RHEA:13289]
Member: xylosylprotein 4-beta-galactosyltransferase (EC 2.4.1.133). Genes: GPPI038270 (A0A1B0BRG9)
  3-O-(beta-D-xylosyl)-L-seryl-[protein] + UDP-alpha-D-galactose = 3-O-(beta-D-galactosyl-(1->4)-beta-D-xylosyl)-L-seryl-[protein] + UDP + H(+) [RHEA:15297]
Member: dolichyl-phosphate-mannose--protein mannosyltransferase (EC 2.4.1.109). Genes: GPPI016774 (A0A1B0B2G1), GPPI016985 (A0A1B0B2P9)
  a di-trans,poly-cis-dolichyl beta-D-mannosyl phosphate + L-seryl-[protein] = 3-O-(alpha-D-mannosyl)-L-seryl-[protein] + a di-trans,poly-cis-dolichyl phosphate + H(+) [RHEA:17377]
  a di-trans,poly-cis-dolichyl beta-D-mannosyl phosphate + L-threonyl-[protein] = 3-O-(alpha-D-mannosyl)-L-threonyl-[protein] + a di-trans,poly-cis-dolichyl phosphate + H(+) [RHEA:53396]
Member: dolichyl-phosphate beta-D-mannosyltransferase (EC 2.4.1.83). Genes: GPPI014845 (A0A1B0B0I9)
  a di-trans,poly-cis-dolichyl phosphate + GDP-alpha-D-mannose = a di-trans,poly-cis-dolichyl beta-D-mannosyl phosphate + GDP [RHEA:21184]
Member: dolichyl-diphosphooligosaccharide--protein glycotransferase (EC 2.4.99.18). Genes: GPPI000093 (A0A1B0AKG5), GPPI004854 (A0A1B0AQG1), GPPI049716 (A0A1B0C5I7)
  a di-trans,poly-cis-dolichyl diphosphooligosaccharide + L-asparaginyl-[protein] = N(4)-(oligosaccharide-(1->4)-N-acetyl-beta-D-glucosaminyl-(1->4)-N-acetyl-beta-D-glucosaminyl)-L-asparaginyl-[protein] + a di-trans,poly-cis-dolichyl diphosphate + H(+) [RHEA:22980]
Member: galactosylgalactosylxylosylprotein 3-beta-glucuronosyltransferase (EC 2.4.1.135). Genes: GPPI013656 (A0A1B0AZ94), GPPI015510 (A0A1B0B196), GPPI029265 (A0A1B0BGI4), GPPI041208 (A0A1B0BUW9), GPPI049145 (A0A1B0C4S5)
  3-O-(beta-D-galactosyl-(1->3)-beta-D-galactosyl-(1->4)-beta-D-xylosyl)-L-seryl-[protein] + UDP-alpha-D-glucuronate = 3-O-(beta-D-GlcA-(1->3)-beta-D-Gal-(1->3)-beta-D-Gal-(1->4)-beta-D-Xyl)-L-seryl-[protein] + UDP + H(+) [RHEA:24168]
Member: GDP-Man:Man2GlcNAc2-PP-dolichol alpha-1,6-mannosyltransferase (EC 2.4.1.257); GDP-Man:Man1GlcNAc2-PP-dolichol alpha-1,3-mannosyltransferase (EC 2.4.1.132). Genes: GPPI026042 (A0A1B0BCW4)
  an alpha-D-Man-(1->3)-beta-D-Man-(1->4)-beta-D-GlcNAc-(1->4)-alpha-D-GlcNAc-diphospho-di-trans,poly-cis-dolichol + GDP-alpha-D-mannose = an alpha-D-Man-(1->3)-[alpha-D-Man-(1->6)]-beta-D-Man-(1->4)-beta-D-GlcNAc-(1->4)-alpha-D-GlcNAc-diphospho-di-trans,poly-cis-dolichol + GDP + H(+) [RHEA:29519]
  a beta-D-Man-(1->4)-beta-D-GlcNAc-(1->4)-alpha-D-GlcNAc-diphospho-di-trans,poly-cis-dolichol + GDP-alpha-D-mannose = an alpha-D-Man-(1->3)-beta-D-Man-(1->4)-beta-D-GlcNAc-(1->4)-alpha-D-GlcNAc-diphospho-di-trans,poly-cis-dolichol + GDP + H(+) [RHEA:29515]
Member: GDP-Man:Man3GlcNAc2-PP-dolichol alpha-1,2-mannosyltransferase (EC 2.4.1.131). Genes: GPPI005649 (A0A1B0AR97)
  an alpha-D-Man-(1->3)-[alpha-D-Man-(1->6)]-beta-D-Man-(1->4)-beta-D-GlcNAc-(1->4)-alpha-D-GlcNAc-diphospho-di-trans,poly-cis-dolichol + 2 GDP-alpha-D-mannose = an alpha-D-Man-(1->2)-alpha-D-Man-(1->2)-alpha-D-Man-(1->3)-[alpha-D-Man-(1->6)]-beta-D-Man-(1->4)-beta-D-GlcNAc-(1->4)-alpha-D-GlcNAc-diphospho-di-trans,poly-cis-dolichol + 2 GDP + 2 H(+) [RHEA:29523]
Member: dolichyl-P-Man:Man7GlcNAc2-PP-dolichol alpha-1,6-mannosyltransferase (EC 2.4.1.260). Genes: GPPI019077 (A0A1B0B4Y9)
  an alpha-D-Man-(1->2)-alpha-D-Man-(1->2)-alpha-D-Man-(1->3)-[alpha-D-Man-(1->2)-alpha-D-Man-(1->3)-alpha-D-Man-(1->6)]-beta-D-Man-(1->4)-beta-D-GlcNAc-(1->4)-alpha-D-GlcNAc-diphospho-di-trans,poly-cis-dolichol + a di-trans,poly-cis-dolichyl beta-D-mannosyl phosphate = an alpha-D-Man-(1->2)-alpha-D-Man-(1->2)-alpha-D-Man-(1->3)-[alpha-D-Man-(1->2)-alpha-D-Man-(1->3)-[alpha-D-Man-(1->6)]-alpha-D-Man-(1->6)]-beta-D-Man-(1->4)-beta-D-GlcNAc-(1->4)-alpha-D-GlcNAc-diphospho-di-trans,poly-cis-dolichol + a di-trans,poly-cis-dolichyl phosphate + H(+) [RHEA:29535]
Member. Genes: GPPI023493 (A0A1B0BA00)
  3-O-[beta-D-Xyl-(1->4)-Rib-ol-P-Rib-ol-P-3-beta-D-GalNAc-(1->3)-beta-D-GlcNAc-(1->4)-(O-6-P-alpha-D-Man)]-Thr-[protein] + UDP-alpha-D-glucuronate = 3-O-[beta-D-GlcA-(1->3)-beta-D-Xyl-(1->4)-Rib-ol-P-Rib-ol-P-3-beta-D-GalNAc-(1->3)-beta-D-GlcNAc-(1->4)-(O-6-P-alpha-D-Man)]-Thr-[protein] + UDP + H(+) [RHEA:46860]
Member: polypeptide N-acetylgalactosaminyltransferase (EC 2.4.1.41). Genes: GPPI039147 (A0A1B0BSE2), GPPI040082 (A0A1B0BTJ8)
  L-threonyl-[protein] + UDP-N-acetyl-alpha-D-galactosamine = a 3-O-[N-acetyl-alpha-D-galactosaminyl]-L-threonyl-[protein] + UDP + H(+) [RHEA:52424]
  L-seryl-[protein] + UDP-N-acetyl-alpha-D-galactosamine = a 3-O-[N-acetyl-alpha-D-galactosaminyl]-L-seryl-[protein] + UDP + H(+) [RHEA:23956]
Member: ditrans,polycis-polyprenyl diphosphate synthase [(2E,6E)-farnesyl diphosphate specific] (EC 2.5.1.87). Genes: GPPI026833 (A0A1B0BDS6)
  n isopentenyl diphosphate + (2E,6E)-farnesyl diphosphate = a di-trans,poly-cis-polyprenyl diphosphate + n diphosphate [RHEA:53008]
Member: dolichyl-phosphate-mannose--protein mannosyltransferase (EC 2.4.1.109). Genes: GPPI003486 (A0A1B0AP41), GPPI022467 (A0A1B0B8S1), GPPI024462 (A0A1B0BB39)
  a di-trans,poly-cis-dolichyl beta-D-mannosyl phosphate + L-threonyl-[protein] = 3-O-(alpha-D-mannosyl)-L-threonyl-[protein] + a di-trans,poly-cis-dolichyl phosphate + H(+) [RHEA:53396]
  a di-trans,poly-cis-dolichyl beta-D-mannosyl phosphate + L-seryl-[protein] = 3-O-(alpha-D-mannosyl)-L-seryl-[protein] + a di-trans,poly-cis-dolichyl phosphate + H(+) [RHEA:17377]
Member. Genes: GPPI020761 (A0A1B0B6V6)
  N(4)-(alpha-D-Man-(1->2)-alpha-D-Man-(1->2)-alpha-D-Man-(1->3)-[alpha-D-Man-(1->2)-alpha-D-Man-(1->3)-[alpha-D-Man-(1->2)-alpha-D-Man-(1->6)]-alpha-D-Man-(1->6)]-beta-D-Man-(1->4)-beta-D-GlcNAc-(1->4)-beta-D-GlcNAc)-L-asparaginyl-[protein] (N-glucan mannose isomer 9A1,2,3B1,2,3) + UDP-alpha-D-glucose = N(4)-(alpha-D-Glc-(1->3)-alpha-D-Man-(1->2)-alpha-D-Man-(1->2)-alpha-D-Man-(1->3)-[alpha-D-Man-(1->2)-alpha-D-Man-(1->3)-[alpha-D-Man-(1->2)-alpha-D-Man-(1->6)]-alpha-D-Man-(1->6)]-beta-D-Man-(1->4)-beta-D-GlcNAc-(1->4)-beta-D-GlcNAc)-L-asparaginyl-[protein] + UDP + H(+) [RHEA:61304]
Member: peptide-O-fucosyltransferase (EC 2.4.1.221). Genes: GPPI023698 (A0A1B0BA62), GPPI047324 (A0A1B0C2F1)
  L-threonyl-[protein] + GDP-beta-L-fucose = 3-O-(alpha-L-fucosyl)-L-threonyl-[protein] + GDP + H(+) [RHEA:70491]
  L-seryl-[protein] + GDP-beta-L-fucose = 3-O-(alpha-L-fucosyl)-L-seryl-[protein] + GDP + H(+) [RHEA:63644]
Other members. Genes: GPPI000148 (A0A1B0AKJ8), GPPI001530 (A0A1B0AM44), GPPI002825 (A0A1B0ANC7), GPPI003549 (A0A1B0AP65), GPPI004388 (A0A1B0AQ07), GPPI005225 (A0A1B0AQT3), GPPI005491 (A0A1B0AR45), GPPI009642 (A0A1B0AV20), GPPI010283 (A0A1B0AVS5), GPPI013184 (A0A1B0AYM9), GPPI015500 (A0A1B0B188), GPPI021883 (A0A1B0B842), GPPI027238 (A0A1B0BEA3), GPPI031017 (A0A1B0BI91), GPPI031652 (A0A1B0BIY0), GPPI033128 (A0A1B0BKK0), GPPI036123 (A0A1B0BP47), GPPI036149 (A0A1B0BP62), GPPI037997 (A0A1B0BR64), GPPI041127 (A0A1B0BUT1), GPPI042208 (A0A1B0BVX6), GPPI043591 (A0A1B0BXN0), GPPI044249 (A0A1B0BYH3), GPPI044345 (A0A1B0BYL1), GPPI021906 (A0A1B0BYR3), GPPI046512 (A0A1B0C1C8), GPPI049506 (A0A1B0C592), GPPI051657 (A0A1B0C7U1), GPPI051658 (A0A1B0C7U2)

Pathway: protein glycosylation (protein modification) in Glossina palpalis gambiensis.
